# RNA biosynthesis > RNA polymerase II-dependent transcription > transcription initiation > TFIIh basal transcription factor complex > core module > component SSL1

Organism: Allium sativum
Source: MapMan bin assignment (PLAZA 5.0)

Genes assigned to this bin (1):
- Asa7G06540

Identifier: 15.3.3.5.1.2
Parent bin: RNA biosynthesis > RNA polymerase II-dependent transcription > transcription initiation > TFIIh basal transcription factor complex > core module
